# Predicted complex DHRS2-FGF2-GMEB1-GMEB2 and others
Organism: Homo sapiens
Complex Portal accession: CPX-23333

Components:
FGF2 (Fibroblast growth factor 2, UniProt P09038)
IL7R (Interleukin-7 receptor subunit alpha, UniProt P16871)
DHRS2 (Dehydrogenase/reductase SDR family member 2, mitochondrial, UniProt Q13268)
USF3 (Basic helix-loop-helix domain-containing protein USF3, UniProt Q68DE3)
METTL8 (tRNA N(3)-cytidine methyltransferase METTL8, mitochondrial, UniProt Q9H825)
GMEB2 (Glucocorticoid modulatory element-binding protein 2, UniProt Q9UKD1)
GMEB1 (Glucocorticoid modulatory element-binding protein 1, UniProt Q9Y692)

hu.MAP: huMAP3_14447.1
Evidence: machine learning method evidence used in automatic assertion (ECO:0008004)